L-cysteine biosynthesis in Salinarimonas soli

Class: Amino-acid biosynthesis. Proteins placed by automatic annotation (unreviewed entries).

Sub-pathway: L-cysteine from L-serine
Step 1 of 2: serine O-acetyltransferase (EC 2.3.1.30). Genes: cysE (F0L46_12355, A0A5B2VDA2)
  L-serine + acetyl-CoA = O-acetyl-L-serine + CoA [RHEA:24560]
